Cytoskeleton in muscle cells - Anopheles gambiae (malaria mosquito)
KEGG pathway aga04820
Organism: Anopheles gambiae (malaria mosquito) (Eukaryotes > Animals > Insects > Diptera)
Derived from the reference map by orthology, which does not show that the pathway is active here.
Class: Cellular Processes > Cell motility

Genes:
5667567: collagen alpha-1(III) chain [K19720]
11175680: protein pygopus [K19720]
1277778: nidogen [K06826]
mew (1271955): integrin alpha-PS1 isoform X1 [K06583]
mys (1272405): integrin beta-PS isoform X1 [K05719]
rhea (1269749): talin-2 isoform X1 [K06271]
Vinc (1269702): vinculin isoform X1 [K05700]
133393485: actin-5C [K05692]
Scgalpha (1269543): alpha-sarcoglycan isoform X1 [K27061]
Scgbeta (1281125): uncharacterized protein LOC1281125 [K12566]
Atpalpha (1273109): sodium/potassium-transporting ATPase subunit alpha isoform X10 [K01539; EC 7.2.2.13]
1278171: sodium/potassium-transporting ATPase subunit beta-2 isoform X2 [K01540]
4578240: sodium/potassium-transporting ATPase subunit beta-2 [K01540]
nrv3 (1278962): sodium/potassium-transporting ATPase subunit beta-2 [K01540]
alpha-Spec (1277275): spectrin alpha chain isoform X1 [K06114]
kst (1274583): spectrin beta chain, non-erythrocytic 1 isoform X5 [K06115]
beta-Spec (1271052): spectrin beta chain isoform X1 [K06115]
Mhc (1279567): myosin heavy chain, muscle isoform X1 [K17751]
zip (1269708): myosin heavy chain, non-muscle [K10352]
TpnT (1273614): troponin T, skeletal muscle isoform X7 [K12046]
wupA (1276006): troponin I isoform X3 [K12044]
Tm1 (1281318): tropomyosin-2 isoform X24 [K10373]
MnM (1269678): muscle M-line assembly protein unc-89 isoform X2 [K12567; EC 2.7.11.1]
cpa (1276811): F-actin-capping protein subunit alpha [K10364]
cpb (1278091): F-actin-capping protein subunit beta [K10365]
Zasp67 (1278765): proteoglycan 4 isoform X4 [K19867]
Frl (1278418): formin-like protein isoform X1 [K23957]
form3 (1281209): uncharacterized protein LOC1281209 isoform X1 [K23958]
Eno (1278131): enolase isoform X2 [K01689; EC 4.2.1.11]
1279352: ankyrin-3 isoform X1 [K09255]
1271643: AMP deaminase 2 isoform X7 [K01490; EC 3.5.4.6]
Tmem43 (1276464): transmembrane protein 43 homolog [K27488]
LBR (1271476): lamin-B receptor [K19532; EC 1.3.1.70]
1280731: lamin Dm0 [K07611]
